# Vesicle trafficking > ER export trafficking > Coat protein II (COPII) coatomer machinery > coat protein complex > Sec23/24 cargo adaptor subcomplex > component Sec23

Organism: Oryza brachyantha
Source: MapMan bin assignment (PLAZA 5.0)

Genes assigned to this bin (3):
- LOC102710229 (protein transport protein SEC23)
- OB03G40770
- OB11G19230

Identifier: 22.1.1.1.3.1
Parent bin: Vesicle trafficking > ER export trafficking > Coat protein II (COPII) coatomer machinery > coat protein complex > Sec23/24 cargo adaptor subcomplex
